Aminoacyl-tRNA synthetases in Halalkalicoccus jeotgali B3

Genome GCF_000196895.1 (Euryarchaeota); 21 of 26 orthologous groups present.

- AlaS, Alanyl-tRNA synthetase (COG0013; EC 6.1.1.7): HACJB3_RS01150 (WP_008418786.1, 921 aa), HACJB3_RS08915 (WP_008417310.1, 408 aa)
- AsnS, Aspartyl/asparaginyl-tRNA synthetase (COG0017; EC 6.1.1.22): HACJB3_RS12590 (WP_008415916.1, 432 aa)
- ArgS, Arginyl-tRNA synthetase (COG0018; EC 6.1.1.19): HACJB3_RS01915 (WP_008418502.1, 582 aa)
- CysS, Cysteinyl-tRNA synthetase (COG0215; EC 6.1.1.16): HACJB3_RS08145 (WP_008417502.1, 495 aa)
- GatA, Asp-tRNAAsn/Glu-tRNAGln amidotransferase A subunit or related amidase (COG0154; EC 6.3.5.7): HACJB3_RS02160 (WP_008418416.1, 500 aa), HACJB3_RS02900 (WP_238532810.1, 533 aa), HACJB3_RS06735 (WP_008415074.1, 426 aa), HACJB3_RS07990 (WP_008417547.1, 421 aa), HACJB3_RS15910 (WP_174264869.1, 577 aa), HACJB3_RS16780 (WP_008415582.1, 474 aa), HACJB3_RS17595 (WP_081461383.1, 205 aa), HACJB3_RS17730 (WP_238532930.1, 534 aa), HACJB3_RS19025 (WP_238532886.1, 532 aa)
- GatB, Asp-tRNAAsn/Glu-tRNAGln amidotransferase B subunit (COG0064): HACJB3_RS12635 (WP_008415929.1, 495 aa)
- GatC, Asp-tRNAAsn/Glu-tRNAGln amidotransferase C subunit (COG0721): HACJB3_RS07985 (WP_008417549.1, 92 aa)
- GRS1, Glycyl-tRNA synthetase (COG0423; EC 6.1.1.14): HACJB3_RS00625 (WP_008419012.1, 600 aa)
- HisS, Histidyl-tRNA synthetase (COG0124; EC 6.1.1.21): HACJB3_RS04090 (WP_008414259.1, 432 aa)
- IleS, Isoleucyl-tRNA synthetase (COG0060; EC 6.1.1.5): HACJB3_RS00290 (WP_008419133.1, 1069 aa)
- LeuS, Leucyl-tRNA synthetase (COG0495; EC 6.1.1.4): HACJB3_RS00210 (WP_008419164.1, 885 aa)
- LysS, Lysyl-tRNA synthetase (class I) (COG1384; EC 6.1.1.6): HACJB3_RS04140 (WP_238532862.1, 525 aa)
- MetG, Methionyl-tRNA synthetase (COG0143; EC 6.1.1.10): HACJB3_RS12705 (WP_008415948.1, 692 aa)
- PheS, Phenylalanyl-tRNA synthetase alpha subunit (COG0016; EC 6.1.1.20): HACJB3_RS10615 (WP_008416882.1, 499 aa)
- PheT, Phenylalanyl-tRNA synthetase beta subunit (COG0072; EC 6.1.1.20): HACJB3_RS10620 (WP_013199496.1, 567 aa)
- ProS, Prolyl-tRNA synthetase (COG0442; EC 6.1.1.15): HACJB3_RS13220 (WP_008416104.1, 482 aa)
- SerS, Seryl-tRNA synthetase (COG0172; EC 6.1.1.11): HACJB3_RS03990 (WP_008417774.1, 457 aa)
- TrpS, Tryptophanyl-tRNA synthetase (COG0180; EC 6.1.1.2): HACJB3_RS00110 (WP_008419191.1, 521 aa)
- TyrS, Tyrosyl-tRNA synthetase (COG0162; EC 6.1.1.1): HACJB3_RS09780 (WP_008417101.1, 344 aa)
- ThrS, Threonyl-tRNA synthetase (COG0441; EC 6.1.1.3): HACJB3_RS10595 (WP_008416889.1, 640 aa)
- ValS, Valyl-tRNA synthetase (COG0525; EC 6.1.1.9): HACJB3_RS14310 (WP_008416424.1, 871 aa)
Not found in this genome: AspS (COG0173), GlyS (COG0751), GlyQ (COG0752), LysU (COG1190), SepRS (COG2024)
